A KEGG organism pathway
Organism: Paenibacillus psychroresistens (Prokaryotes > Bacteria > Bacilli > Paenibacillus)
Genes are placed on KEGG's reference pathway by orthology. The organism may not use every step.

## Reactions
  Acetoacetyl-CoA => Acetyl-CoA. 2 Acetyl-CoA <=> CoA + Acetoacetyl-CoA (R00238, EC 2.3.1.9). Catalysed by acetyl-CoA C-acetyltransferase: EHS13_22730.
  [Dihydrolipoyllysine-residue succinyltransferase] S-glutaryldihydrolipoyllysine => Glutaryl-CoA. Glutaryl-CoA + Enzyme N6-(dihydrolipoyl)lysine <=> CoA + [Dihydrolipoyllysine-residue succinyltransferase] S-glutaryldihydrolipoyllysine (R02571, EC 2.3.1.61). Catalysed by 2-oxoglutarate dehydrogenase E2 component (dihydrolipoamide succinyltransferase): odhB (EHS13_07330).
  Enzyme N6-(dihydrolipoyl)lysine => Enzyme N6-(lipoyl)lysine. Enzyme N6-(dihydrolipoyl)lysine + NAD+ <=> Enzyme N6-(lipoyl)lysine + NADH + H+ (R07618, EC 1.8.1.4). Catalysed by dihydrolipoyl dehydrogenase: lpdA (EHS13_14470), lpdA (EHS13_25390).
  D-Lysine <=> 6-Amino-2-oxohexanoate. D-Lysine + 2-Oxo acid <=> 6-Amino-2-oxohexanoate + D-Amino acid (R02851, EC 2.6.1.21). Catalysed by D-alanine transaminase: dat (EHS13_22020).
  4-Trimethylammoniobutanal => 4-Trimethylammoniobutanoate. 4-Trimethylammoniobutanal + NAD+ + H2O <=> 4-Trimethylammoniobutanoate + NADH + H+ (R03283, EC 1.2.1.3). Catalysed by aldehyde dehydrogenase (NAD+): EHS13_23685, EHS13_23695.

## Compounds on the reference map, across all species
Acetyl-CoA; 2-Oxoglutarate; Glycine; Succinate; L-Lysine; Thiamin diphosphate; Butanoyl-CoA; Acetoacetate; 2-Oxoadipate; Acetoacetyl-CoA; L-Pipecolate; 5-Aminopentanoate; N6-(L-1,3-Dicarboxypropyl)-L-lysine; (S)-2,3,4,5-Tetrahydropyridine-2-carboxylate; Carnitine; Glutarate; Glutaryl-CoA; D-Lysine; Crotonoyl-CoA; L-2-Aminoadipate; 5-Aminopentanamide; (R)-2-Hydroxyglutarate; (3S)-3,6-Diaminohexanoate; (S)-3-Hydroxybutanoyl-CoA; 4-Trimethylammoniobutanal; 4-Trimethylammoniobutanoate; (3S,5S)-3,5-Diaminohexanoate; Procollagen 5-hydroxy-L-lysine; (3S)-3-Hydroxy-N6,N6,N6-trimethyl-L-lysine; Cadaverine; Protein lysine; N6-Acetyl-L-lysine; 5-Acetamidopentanoate; (S)-2-Hydroxyglutarate; 6-Amino-2-oxohexanoate; 5-Oxopentanoate; 5-Phosphooxy-L-lysine; (S)-5-Amino-3-oxohexanoic acid; N6,N6,N6-Trimethyl-L-lysine; D-Lysopine; L-2-Aminoadipate 6-semialdehyde; Delta1-Piperideine-2-carboxylate; 5-(D-Galactosyloxy)-L-lysine-procollagen; (2R,5S)-2,5-Diaminohexanoate; L-3-Aminobutyryl-CoA; Protein N6-methyl-L-lysine; Protein N6,N6-dimethyl-L-lysine; Protein N6,N6,N6-trimethyl-L-lysine; 6-Acetamido-2-oxohexanoate; 2-Amino-5-oxohexanoate; [Dihydrolipoyllysine-residue succinyltransferase] S-glutaryldihydrolipoyllysine; 5-Aminopentanal; Enzyme N6-(lipoyl)lysine; Enzyme N6-(dihydrolipoyl)lysine; L-Hydroxylysine; 4-Carboxy-1-hydroxybutyryl-ThPP

The pathway described above: Lysine degradation - Paenibacillus psychroresistens
KEGG pathway ppsc00310
Class: Metabolism > Amino acid metabolism

## Related pathways
  Citrate cycle (TCA cycle); Lysine biosynthesis; Biotin metabolism
